Pathway: Endocytosis - Anopheles arabiensis
KEGG pathway aara04144
Organism: Anopheles arabiensis (Eukaryotes > Animals > Insects > Diptera)
Projected from a reference pathway through KEGG orthologs, so not all of it need apply to this organism.
Class: Cellular Processes > Transport and catabolism

## Interactions and regulation (reference wiring, genes placed by orthology)
  Key: -> activation, -| inhibition, => induced expression, =| repressed expression, --- binding, -+- dissociation, ..> indirect effect, -/- lost interaction, ... state change.
  babo phosphorylates Smox
  the complex of EndoA/EndoB + Cbl --- Egfr/120894545 [FGFR2]
  the complex of lqf + Eps-15 --- Egfr/120894545 [FGFR2]
  Cbl group (Cbl, Nedd4, Traf6, elgi, Smurf, Su(dx), 120905720 [NEDD4]) ubiquitinates Egfr/120894545 [FGFR2]
  Vps45 --- Rbsn-5
  Rbsn-5 --- Past1
  Past1 --- Rip11
  Rip11 --- Rab11
  Vps60 --- Vps4
  Vps4 --- Vta1
  120905863 [CHMP7] --- shrb
  shrb --- ALiX
  Chmp1 --- the complex of Vps4 + Vta1; Vps2
  Hrs --- Stam
  Mvb12 --- ALiX

## Genes
  Arf51F (120893393): ADP-ribosylation factor 6 [K07941]
  PIP5K59B (120901632): uncharacterized protein LOC120901632 isoform X1 [K00889; EC 2.7.1.68]
  Pld (120903478): phospholipase D2 isoform X1 [K01115; EC 3.1.4.4]
  120894246: LOW QUALITY PROTEIN: dynamin-like [K01528; EC 3.6.5.5]
  shi (120908368): LOW QUALITY PROTEIN: dynamin [K01528; EC 3.6.5.5]
  120893769: LOW QUALITY PROTEIN: clathrin heavy chain-like [K04646]
  120908362: LOW QUALITY PROTEIN: clathrin heavy chain-like [K04646]
  AP-2alpha (120899942): AP-2 complex subunit alpha [K11824]
  AP-2mu (120894066): AP-2 complex subunit mu [K11826]
  AP-2sigma (120893359): AP-2 complex subunit sigma [K11827]
  babo (120900683): TGF-beta receptor type-1 isoform X1 [K04674; EC 2.7.11.30]
  Sara (120893954): zinc finger FYVE domain-containing protein 9 [K04679]
  Smox (120901479): mothers against decapentaplegic homolog 3 [K23605]
  Egfr (120900188): epidermal growth factor receptor isoform X1 [K04361; EC 2.7.10.1]
  120894545: fibroblast growth factor receptor homolog 1-like isoform X1 [K05093; EC 2.7.10.1]
  Cbl (120903065): LOW QUALITY PROTEIN: E3 ubiquitin-protein ligase CBL-B [K04707; EC 2.3.2.27]
  EndoA (120896501): endophilin-A isoform X1 [K11247]
  EndoB (120901558): endophilin-B1 isoform X1 [K11248]
  Amph (120893182): myc box-dependent-interacting protein 1 isoform X1 [K12562]
  lqf (120897890): epsin-1 isoform X1 [K12471]
  Eps-15 (120900429): epidermal growth factor receptor substrate 15-like 1 isoform X1 [K12472]
  120904038: protein spartin isoform X1 [K19366]
  Nedd4 (120896848): E3 ubiquitin-protein ligase Nedd-4 isoform X1 [K10591; EC 2.3.2.26]
  120905720: E3 ubiquitin-protein ligase Nedd-4-like isoform X1 [K10591; EC 2.3.2.26]
  Traf6 (120897145): TNF receptor-associated factor 3 [K03175; EC 2.3.2.27]
  elgi (120903287): E3 ubiquitin-protein ligase NRDP1 [K11981; EC 2.3.2.27]
  Smurf (120904230): E3 ubiquitin-protein ligase Smurf1 isoform X1 [K04678; EC 2.3.2.26]
  Su(dx) (120903165): E3 ubiquitin-protein ligase Su(dx) isoform X1 [K05633; EC 2.3.2.26]
  120902665: low density lipoprotein receptor adapter protein 1-B-like [K12474]
  Dab (120898313): protein disabled isoform X1 [K12475]
  Gprk1 (120902452): G protein-coupled receptor kinase 1 isoform X1 [K00910; EC 2.7.11.15]
  Gprk2 (120908350): G protein-coupled receptor kinase 2 [K08291; EC 2.7.11.16]
  krz (120905120): arrestin red cell isoform X1 [K04439]
  WASp (120905821): neural Wiskott-Aldrich syndrome protein isoform X1 [K23612]
  Arp2 (120905798): actin-related protein 2 isoform X1 [K17260]
  Arp3 (120908684): actin-related protein 3 [K18584]
  Arpc1 (120904749): actin-related protein 2/3 complex subunit 1A-B [K05757]
  Arpc2 (120903636): probable actin-related protein 2/3 complex subunit 2 [K05758]
  Arpc3A (120897584): actin-related protein 2/3 complex subunit 3 [K05756]
  Arpc4 (120893715): actin-related protein 2/3 complex subunit 4 [K05755]
  Arpc5 (120904586): actin-related protein 2/3 complex subunit 5-C [K05754]
  120893250: heat shock protein 70 A1-like [K03283]
  120895259: heat shock protein 70 A1-like [K03283]
  120895327: heat shock protein 70 A1 [K03283]
  120895333: heat shock protein 70 A1-like [K03283]
  120895341: heat shock protein 70 A1-like [K03283]
  120895395: heat shock protein 70 A1-like [K03283]
  120896075: heat shock 70 kDa protein cognate 4 [K03283]
  120897009: heat shock 70 kDa protein cognate 4-like [K03283]
  SWIP (120898297): WASH complex subunit 4 [K18465]
  Strump (120901676): WASH complex subunit 5 [K18464]
  FAM21 (120905165): WASH complex subunit 2 [K18462]
  wash (120903215): WASH complex subunit 1 [K18461]
  CCDC53 (120896238): WASH complex subunit 3 [K18463]
  cpa (120898644): F-actin-capping protein subunit alpha [K10364]
  cpb (120902471): F-actin-capping protein subunit beta [K10365]
  Vps29 (120895983): vacuolar protein sorting-associated protein 29 [K18467]
  Vps26 (120898642): endochitinase A [K18466]
  Vps35 (120897115): vacuolar protein sorting-associated protein 35 isoform X1 [K18468]
  Snx3 (120896662): sorting nexin-12 [K17918]
  Usp8 (120908901): ubiquitin carboxyl-terminal hydrolase 8 isoform X1 [K11839; EC 3.4.19.12]
  120905614: STAM-binding protein [K11866; EC 3.4.19.12]
  Rab7 (120896024): ras-related protein Rab-7a [K07897; EC 3.6.5.2]
  Hrs (120902744): hepatocyte growth factor-regulated tyrosine kinase substrate isoform X1 [K12182]
  Stam (120904549): signal transducing adapter molecule 2 isoform X1 [K04705]
  TSG101 (120908871): tumor susceptibility gene 101 protein [K12183]
  Mvb12 (120897044): multivesicular body subunit 12B [K12186]
  Vps28 (120898402): vacuolar protein sorting-associated protein 28 homolog [K12184]
  Vsp37A (120898714): vacuolar protein sorting-associated protein 37A [K12185]
  Vps37B (120906822): vacuolar protein sorting-associated protein 37B [K12185]
  lsn (120905927): vacuolar-sorting protein SNF8 [K12188]
  Vps36 (120903718): vacuolar protein-sorting-associated protein 36 [K12190]
  Vps25 (120904401): vacuolar protein-sorting-associated protein 25 [K12189]
  Vps20 (120898808): charged multivesicular body protein 6 [K12195]
  shrb (120906390): charged multivesicular body protein 4b [K12194]
  Vps24 (120896204): charged multivesicular body protein 3 [K12193]
  120896205: charged multivesicular body protein 3-like [K12193]
  Vps2 (120895227): charged multivesicular body protein 2a [K12191]
  120905863: charged multivesicular body protein 7 [K15053]
  Vps4 (120906814): vacuolar protein sorting-associated protein 4 [K12196]
  Vta1 (120908731): vacuolar protein sorting-associated protein VTA1 homolog [K12199]
  Chmp1 (120908768): charged multivesicular body protein 1b-2 [K12197]
  Vps60 (120896120): charged multivesicular body protein 5 [K12198]
  Ist1 (120908419): IST1 homolog [K19476]
  ALiX (120898447): LOW QUALITY PROTEIN: programmed cell death 6-interacting protein [K12200]
  Lerp (120905707): cation-independent mannose-6-phosphate receptor [K06564]
  Snx1 (120901643): sorting nexin-2 isoform X1 [K17917]
  Snx6 (120896158): sorting nexin-6 isoform X1 [K17920]
  Src64B (120894687): tyrosine-protein kinase Src64B [K05704; EC 2.7.10.2]
  Rho1 (120895756): ras-like GTP-binding protein Rho1 isoform X1 [K04513]
  Rab5 (120901904): ras-related protein Rab-5B [K07888, K07889]
  Rbpn-5 (120906180): rab GTPase-binding effector protein 1 isoform X1 [K12480]
  Rbsn-5 (120905995): rabenosyn-5 [K12481]
  120898239: protein RUFY3 isoform X1 [K12482]
  Past1 (120904732): EH domain-containing protein 3 isoform X1 [K12483]
  Vps45 (120894763): vacuolar protein sorting-associated protein 45 [K12479]
  Rab10 (120905981): ras-related protein Rab-10 [K07903]
  Rab8 (120896116): ras-related protein Rab-8A [K07901]
  Rab35 (120897684): ras-related protein Rab-35 [K07876]
  Rab11 (120899575): ras-related protein Rab-11A [K07904]
  Rip11 (120906414): LOW QUALITY PROTEIN: rab11 family-interacting protein 5 [K12484]
  Khc (120906859): kinesin heavy chain [K10396; EC 5.6.1.3]
  nuf (120904521): rab11 family-interacting protein 4B isoform X1 [K12485]
  baz (120905485): serine-rich adhesin for platelets isoform X1 [K04237]
  par-6 (120899848): partitioning defective 6 homolog beta [K06093]
  aPKC (120899548): atypical protein kinase C isoform X1 [K06069; EC 2.7.11.13]
  Cdc42 (120895944): cdc42 homolog [K04393]
  120899726: stromal membrane-associated protein 1 [K12486]
  Git (120893737): ARF GTPase-activating protein GIT1 [K12487]
  Asap (120895288): arfGAP with SH3 domain, ANK repeat and PH domain-containing protein [K12488]
  CenB1A (120906465): arf-GAP with coiled-coil, ANK repeat and PH domain-containing protein 2 [K12489]
  CenG1A (120905055): centaurin-gamma-1A isoform X1 [K12491]
  ArfGAP1 (120895043): ADP-ribosylation factor GTPase-activating protein 1 isoform X1 [K12492]
  ArfGAP3 (120897430): ADP-ribosylation factor GTPase-activating protein 3 isoform X1 [K12493]
  Efa6 (120905923): PH and SEC7 domain-containing protein isoform X1 [K12494]
  siz (120902967): uncharacterized protein LOC120902967 isoform X1 [K12495]
  step (120904434): uncharacterized protein LOC120904434 isoform X1 [K18441]
  Sec71 (120904747): brefeldin A-inhibited guanine nucleotide-exchange protein 1 isoform X1 [K18442]
  garz (120893944): Golgi-specific brefeldin A-resistance guanine nucleotide exchange factor 1 [K18443]
  Arf79F (120899752): ADP-ribosylation factor 1 [K07937]
  Arf102F (120908371): ADP-ribosylation factor 2 [K07939]
